AGORA2 Comamonas aquatica NBRC 14918: Tryptophan metabolism
Organism: Comamonas aquatica NBRC 14918
10 reactions and 16 genes.

- 2 Acetyl-CoA ⇌ Acetoacetyl-CoA + CoA in the cytosol. Acetyl Coenzyme A C-Acetyltransferase (EC 2.3.1.9), encoded by (CA2_RS02030 or CA2_RS13185 or CA2_RS13425 or CA2_RS04050 or CA2_RS06980 or CA2_RS13310) or (CA2_RS02030 or CA2_RS06835 or CA2_RS13185 or CA2_RS04050 or CA2_RS13425 or CA2_RS13310).
- chorismate + L-glutamine → anthranilate + L-glutamate + H+ + Pyruvate in the cytosol. anthranilate synthase (EC 4.1.3.27), encoded by CA2_RS12320 and CA2_RS12330.
- anthranilate + 5-Phospho-alpha-D-ribose 1-diphosphate → Diphosphate + N-(5-Phospho-D-ribosyl)anthranilate in the cytosol. anthranilate phosphoribosyltransferase (EC 2.4.2.18), encoded by CA2_RS12315.
- N-(5-Phospho-D-ribosyl)anthranilate ⇌ 1-(2-Carboxyphenylamino)-1-deoxy-D-ribulose 5-phosphate in the cytosol. phosphoribosylanthranilate isomerase (EC 5.3.1.24), encoded by CA2_RS00255.
- 1-(2-Carboxyphenylamino)-1-deoxy-D-ribulose 5-phosphate + H+ → C-(3-Indolyl)-glycerol 3-phosphate + CO2 + H2O in the cytosol. indole-3-glycerol-phosphate synthase (EC 4.1.1.48), encoded by CA2_RS12305.
- C-(3-Indolyl)-glycerol 3-phosphate + L-serine → Glyceraldehyde 3-phosphate + H2O + L-tryptophan in the cytosol. tryptophan synthase (indoleglycerol phosphate) (EC 4.2.1.20), encoded by CA2_RS00265 and CA2_RS00260.
- C-(3-Indolyl)-glycerol 3-phosphate ⇌ Glyceraldehyde 3-phosphate + Indole in the cytosol. (1S,2R)-1-C-(indol-3-yl)glycerol 3-phosphate (EC 4.2.1.20), encoded by CA2_RS00265 and CA2_RS00260.
- Indole + L-serine → H2O + L-tryptophan in the cytosol. tryptophan synthase (indole) (EC 4.2.1.122, 4.2.1.20), encoded by CA2_RS00265 and CA2_RS00260.
- chorismate + Ammonium → anthranilate + H2O + H+ + Pyruvate in the cytosol. anthranilate synthase 2 (EC 4.1.3.27), encoded by CA2_RS12330 and CA2_RS12320.
- N-formyl-L-kynurenine + H2O → L-kynurenine + Formate + H+ in the cytosol. N-Formyl-L-Kynurenine Amidohydrolase (EC 3.5.1.9), encoded by CA2_RS06385 or CA2_RS02120.

Genes: CA2_RS02030, CA2_RS13185, CA2_RS13425, CA2_RS04050, CA2_RS06980, CA2_RS13310, CA2_RS06835, CA2_RS12315, CA2_RS12320, CA2_RS12330, CA2_RS06385, CA2_RS02120, CA2_RS12305, CA2_RS00255, CA2_RS00265, CA2_RS00260